LPS lipid A biosynthesis in Acetomicrobium mobile DSM 13181

Class: Bacterial outer membrane biogenesis. Proteins placed by automatic annotation (unreviewed entries).

Member: glucosamine-1-phosphate N-acetyltransferase (EC 2.3.1.157); UDP-N-acetylglucosamine diphosphorylase (EC 2.7.7.23). Genes: glmU (Anamo_0674, I4BVL5)
  alpha-D-glucosamine 1-phosphate + acetyl-CoA = N-acetyl-alpha-D-glucosamine 1-phosphate + CoA + H(+) [RHEA:13725]
  N-acetyl-alpha-D-glucosamine 1-phosphate + UTP + H(+) = UDP-N-acetyl-alpha-D-glucosamine + diphosphate [RHEA:13509]
Member: UDP-3-O-(3-hydroxymyristoyl)glucosamine N-acyltransferase (EC 2.3.1.191). Genes: lpxD (Anamo_0311, I4BUL1)
  a UDP-3-O-[(3R)-3-hydroxyacyl]-alpha-D-glucosamine + a (3R)-hydroxyacyl-[ACP] = a UDP-2-N,3-O-bis[(3R)-3-hydroxyacyl]-alpha-D-glucosamine + holo-[ACP] + H(+) [RHEA:53836]
